Target: RNF43
Organism: Homo sapiens
Evidence: text mining, prediction, high-throughput screens or automatic expansion of pathway diagrams; not curated as such by hand
Identifier: Q68DV7
Protein name: E3 ubiquitin-protein ligase RNF43

Text-mined or predicted regulation:
1. E2F4 (Transcription factor E2F4) regulates transcription of RNF43 [HTRIdb, PAZAR, DoRothEA confidence D; PMID 17531812]
2. Transcription factors without a cited paper, each regulates transcription of RNF43: ARID3A, ATF7, CDX2, CREB3, CUX1, ESRRA, FOXK2, GATA1, GATA4, GATA6, HBP1, HMBOX1, HNF1B, IKZF1, IRF1, JUND, KLF3, KLF6, MBD1, MYBL2, NCOA1, NR1H2, NR2F6, NR5A2, PBX2, PKNOX1, PROX1, SOX13, SOX6, STAT2, TCF4, TCF7, TCF7L2, TEAD4, TFAP4, TGIF2, ZC3H8, ZEB1, ZEB2, ZKSCAN1, ZNF175, ZNF217 [ReMap, DoRothEA confidence D]; CEBPA, TFAP2C [ARACNe-GTEx, PAZAR, DoRothEA confidence D]; CTCF [ENCODE-proximal, PAZAR, DoRothEA confidence D]; EBF1, RAD21 [ENCODE-proximal]; EGR1, ETS1, FOS, GATA2, GATA3, MITF, STAT1 [PAZAR, DoRothEA confidence D]; ELF3, HNF4G, TP63 [ARACNe-GTEx, ReMap, DoRothEA confidence C]; FOXA1 [ARACNe-GTEx, HOCOMOCO, JASPAR, PAZAR, DoRothEA confidence B]; HNF4A [PAZAR, ReMap, DoRothEA confidence B]; LEF1 [HOCOMOCO, ReMap, DoRothEA confidence C]; RUNX1 [JASPAR, PAZAR, DoRothEA confidence C]